Lelliottia_amnigena_S4_bc4_testmultiplegenomes (TheMEMOLab/SalmonMicrobialGenomeAtlas_SMGA): Valine, leucine and isoleucine degradation
Organism: Lelliottia amnigena
7 reactions and 6 genes.
The model file names no subsystems; reactions are grouped by the subsystem or pathway that their identifiers have in BiGG, VMH, KEGG or MetaCyc, so a group may be only a fragment of its pathway.

1. acetyl CoA propanoyl CoA 2 C acetyltransferase, EC 2.3.1.16, 2.3.1.9
   Acetyl-CoA + Propanoyl-CoA ⇌ CoA + 2-Methyl-3-acetoacetyl-CoA  (cytosol)
   Genes: Lelliottia_amnigena_S4_bc4__testmultiplegenomes.RAST.CDS.997 or Lelliottia_amnigena_S4_bc4__testmultiplegenomes.RAST.CDS.2161 or Lelliottia_amnigena_S4_bc4__testmultiplegenomes.RAST.CDS.998

2. 2S 3S 3 hydroxy 2 methylbutanoyl CoA NAD plus oxidoreductase, EC 1.1.1.178, 1.1.1.35
   NAD+ + (S)-3-Hydroxy-2-methylbutyryl-CoA ⇌ H+ + NADH + 2-Methyl-3-acetoacetyl-CoA  (cytosol)
   Genes: Lelliottia_amnigena_S4_bc4__testmultiplegenomes.RAST.CDS.2160 or Lelliottia_amnigena_S4_bc4__testmultiplegenomes.RAST.CDS.996

3. L Leucine 2 oxoglutarate aminotransferase, EC 2.6.1.42, 2.6.1.6, 2.6.1.67
   2-Oxoglutarate + L-Leucine ⇌ L-Glutamate + 4-Methyl-2-oxopentanoate  (cytosol)
   Genes: Lelliottia_amnigena_S4_bc4__testmultiplegenomes.RAST.CDS.2229

4. L Valine 2 oxoglutarate aminotransferase, EC 2.6.1.42, 2.6.1.6
   2-Oxoglutarate + L-Valine ⇌ L-Glutamate + 3-Methyl-2-oxobutanoate  (cytosol)
   Genes: Lelliottia_amnigena_S4_bc4__testmultiplegenomes.RAST.CDS.2229

5. L Isoleucine 2 oxoglutarate aminotransferase, EC 2.6.1.42
   2-Oxoglutarate + L-Isoleucine ⇌ L-Glutamate + (S)-3-Methyl-2-oxopentanoate  (cytosol)
   Genes: Lelliottia_amnigena_S4_bc4__testmultiplegenomes.RAST.CDS.2229

6. 2S 3S 3 Hydroxy 2 methylbutanoyl CoA hydro liase, EC 4.2.1.17
   (S)-3-Hydroxy-2-methylbutyryl-CoA ⇌ H2O + Trans-2-Methylbut-2-enoyl-CoA  (cytosol)
   Genes: Lelliottia_amnigena_S4_bc4__testmultiplegenomes.RAST.CDS.996 or Lelliottia_amnigena_S4_bc4__testmultiplegenomes.RAST.CDS.2160

7. S 3 Hydroxyisobutyryl CoA hydro lyase, EC 4.2.1.17
   H2O + 2-Methylprop-2-enoyl-CoA ⇌ (S)-3-Hydroxyisobutyryl-CoA  (cytosol)
   Genes: Lelliottia_amnigena_S4_bc4__testmultiplegenomes.RAST.CDS.996 or Lelliottia_amnigena_S4_bc4__testmultiplegenomes.RAST.CDS.2160